DNA replication - Methanobacterium subterraneum
KEGG pathway msub03030
Organism: Methanobacterium subterraneum (Prokaryotes > Archaea > Methanobacteriota > Methanobacterium)
Derived from the reference map by orthology, which does not show that the pathway is active here.
Class: Genetic Information Processing > Replication and repair

A complex network of interacting proteins and enzymes is required for DNA replication. Generally, DNA replication follows a multistep enzymatic pathway. At the DNA replication fork, a DNA helicase (DnaB or MCM complex) precedes the DNA synthetic machinery and unwinds the duplex parental DNA in cooperation with the SSB or RPA. On the leading strand, replication occurs continuously in a 5 to 3 direction, whereas on the lagging strand, DNA replication occurs discontinuously by synthesis and joining of short Okazaki fragments. In prokaryotes, the leading strand replication apparatus consists of a DNA polymerase (pol III core), a sliding clamp (beta), and a clamp loader (gamma delta complex). The DNA primase (DnaG) is needed to form RNA primers. Normally, during replication of the lagging-strand DNA template, an RNA primer is removed either by an RNase H or by the 5 to 3 exonuclease activity of DNA pol I, and the DNA ligase joins the Okazaki fragments. In eukaryotes, three DNA polymerases (alpha, delta, and epsilon) have been identified. DNA primase forms a permanent complex with DNA polymerase alpha. PCNA and RFC function as a clamp and a clamp loader. FEN 1 and RNase H1 remove the RNA from the Okazaki fragments and DNA ligase I joins the DNA.

Genes
- BK009_12130: hypothetical protein [K02316; EC 2.7.7.101]
- BK009_10825: ribonuclease HII [K03470; EC 3.1.26.4]
- BK009_08575: DNA polymerase [K02319; EC 2.7.7.7]
- BK009_00940: hypothetical protein [K02319; EC 2.7.7.7]
- BK009_07835: DNA polymerase [K02319; EC 2.7.7.7]
- BK009_09395: DNA polymerase II [K02323; EC 2.7.7.7]
- BK009_09925: DNA polymerase II large subunit [K02322; EC 2.7.7.7]
- BK009_06415: AAA family ATPase [K10726; EC 5.6.2.3]
- BK009_02820: DNA primase [K02683; EC 2.7.7.102]
- BK009_02815: DNA primase [K18882]
- BK009_09040: replication protein A [K07466]
- BK009_08800: proliferating cell nuclear antigen (pcna) [K04802]
- rfc (BK009_05695): replication factor C small subunit [K04801]
- BK009_05700: AAA family ATPase [K04800]
- BK009_11600: flap endonuclease-1 [K04799; EC 3.1.-.-]
- BK009_10580: DNA ligase [K10747; EC 6.5.1.1, 6.5.1.6, 6.5.1.7]
